MapMan bin: Lipid metabolism
Species: Solanum tuberosum
Database: MapMan bin assignment (Mercator4 v7, UniTato)
Identifier: 5
Child terms with annotated genes: Lipid metabolism > fatty acid metabolism (258); Lipid metabolism > sphingolipid metabolism (65); Lipid metabolism > glycerolipid metabolism (264); Lipid metabolism > phytosterol metabolism (45); Lipid metabolism > lipid-A biosynthesis (7); Lipid metabolism > lipid trafficking (50); Lipid metabolism > cytoplasmic lipid droplet-associated activities (46); Lipid metabolism > plastoglobule-associated activities (11)

Lipid metabolism > fatty acid metabolism (258):
LOC102580634, LOC102589456, LOC102604284, LOC102605483, PGSC0003DMG400010044, PGSC0003DMG400010597, PGSC0003DMG400012742, PGSC0003DMG400023810, Soltu.DM.01G000990, Soltu.DM.01G001990, Soltu.DM.01G002010, Soltu.DM.01G002710, Soltu.DM.01G003920, Soltu.DM.01G005520, Soltu.DM.01G007630, Soltu.DM.01G007640, Soltu.DM.01G007650, Soltu.DM.01G007660, Soltu.DM.01G019520, Soltu.DM.01G019990, Soltu.DM.01G021260, Soltu.DM.01G021620, Soltu.DM.01G022640, Soltu.DM.01G029910, Soltu.DM.01G031350,
Soltu.DM.01G032180, Soltu.DM.01G033260, Soltu.DM.01G035420, Soltu.DM.01G038790, Soltu.DM.01G040120, Soltu.DM.01G040790, Soltu.DM.01G043230, Soltu.DM.01G044290, Soltu.DM.01G045790, Soltu.DM.01G046170, Soltu.DM.02G004460, Soltu.DM.02G004890, Soltu.DM.02G007010, Soltu.DM.02G007400, Soltu.DM.02G013830, Soltu.DM.02G025730, Soltu.DM.02G028340, Soltu.DM.02G029960, Soltu.DM.02G032640, Soltu.DM.02G032650, Soltu.DM.02G032670, Soltu.DM.02G032680, Soltu.DM.02G033700, Soltu.DM.02G034710, Soltu.DM.03G000410,
Soltu.DM.03G006260, Soltu.DM.03G006450, Soltu.DM.03G010090, Soltu.DM.03G011100, Soltu.DM.03G011660, Soltu.DM.03G016260, Soltu.DM.03G020180, Soltu.DM.03G020290, Soltu.DM.03G020470, Soltu.DM.03G021890, Soltu.DM.03G023100, Soltu.DM.03G024520, Soltu.DM.03G024530, Soltu.DM.03G024540, Soltu.DM.03G026970, Soltu.DM.03G030790, Soltu.DM.03G032650, Soltu.DM.03G033450, Soltu.DM.03G035720, Soltu.DM.03G036920, Soltu.DM.04G001960, Soltu.DM.04G001980, Soltu.DM.04G001990, Soltu.DM.04G002110, Soltu.DM.04G004400,
Soltu.DM.04G008710, Soltu.DM.04G009800, Soltu.DM.04G011560, Soltu.DM.04G012440, Soltu.DM.04G014270, Soltu.DM.04G020890, Soltu.DM.04G021060, Soltu.DM.04G021070, Soltu.DM.04G021080, Soltu.DM.04G021390, Soltu.DM.04G021650, Soltu.DM.04G032930, Soltu.DM.04G034820, Soltu.DM.04G035480, Soltu.DM.04G037860, Soltu.DM.05G000010, Soltu.DM.05G001010, Soltu.DM.05G001520, Soltu.DM.05G002890, Soltu.DM.05G003200, Soltu.DM.05G003210, Soltu.DM.05G009060, Soltu.DM.05G010420, Soltu.DM.05G010900, Soltu.DM.05G012450,
Soltu.DM.05G019720, Soltu.DM.05G023090, Soltu.DM.05G023400, Soltu.DM.05G024830, Soltu.DM.05G025000, Soltu.DM.05G026930, Soltu.DM.05G026980, Soltu.DM.06G000460, Soltu.DM.06G002230, Soltu.DM.06G003120, Soltu.DM.06G003130, Soltu.DM.06G009560, Soltu.DM.06G010380, Soltu.DM.06G012470, Soltu.DM.06G014030, Soltu.DM.06G014400, Soltu.DM.06G014660, Soltu.DM.06G014670, Soltu.DM.06G014880, Soltu.DM.06G014890, Soltu.DM.06G014900, Soltu.DM.06G014910, Soltu.DM.06G015720, Soltu.DM.06G015970, Soltu.DM.06G015980,
Soltu.DM.06G015990, Soltu.DM.06G016000, Soltu.DM.06G016020, Soltu.DM.06G016030, Soltu.DM.06G016040, Soltu.DM.06G019860, Soltu.DM.06G023720, Soltu.DM.06G025560, Soltu.DM.06G026060, Soltu.DM.06G026080, Soltu.DM.06G027040, Soltu.DM.06G027060, Soltu.DM.06G030390, Soltu.DM.06G033680, Soltu.DM.06G033760, Soltu.DM.06G034500, Soltu.DM.07G000550, Soltu.DM.07G006670, Soltu.DM.07G007010, Soltu.DM.07G007990, Soltu.DM.07G013190, Soltu.DM.07G013720, Soltu.DM.07G016840, Soltu.DM.07G017750, Soltu.DM.07G017900,
Soltu.DM.07G021850, Soltu.DM.07G026100, Soltu.DM.07G026150, Soltu.DM.07G026310, Soltu.DM.07G028610, Soltu.DM.08G001970, Soltu.DM.08G006610, Soltu.DM.08G007030, Soltu.DM.08G009020, Soltu.DM.08G009500, Soltu.DM.08G014620, Soltu.DM.08G015830, Soltu.DM.08G015990, Soltu.DM.08G017740, Soltu.DM.08G017770, Soltu.DM.08G017780, Soltu.DM.08G022990, Soltu.DM.08G024620, Soltu.DM.08G024630, Soltu.DM.08G029540, Soltu.DM.08G029690, Soltu.DM.09G000740, Soltu.DM.09G003070, Soltu.DM.09G011110, Soltu.DM.09G017930,
Soltu.DM.09G018310, Soltu.DM.09G020480, Soltu.DM.09G024110, Soltu.DM.09G025440, Soltu.DM.09G025530, Soltu.DM.09G026740, Soltu.DM.09G027160, Soltu.DM.09G027170, Soltu.DM.09G027180, Soltu.DM.09G028490, Soltu.DM.09G029490, Soltu.DM.09G029740, Soltu.DM.10G003860, Soltu.DM.10G005260, Soltu.DM.10G015540, Soltu.DM.10G018100, Soltu.DM.10G019600, Soltu.DM.10G022610, Soltu.DM.10G025910, Soltu.DM.10G028170, Soltu.DM.10G029250, Soltu.DM.11G000750, Soltu.DM.11G000890, Soltu.DM.11G003030, Soltu.DM.11G003960,
Soltu.DM.11G003990, Soltu.DM.11G004020, Soltu.DM.11G009990, Soltu.DM.11G025990, Soltu.DM.11G026000, Soltu.DM.11G026410, Soltu.DM.11G026450, Soltu.DM.11G026630, Soltu.DM.12G000350, Soltu.DM.12G000360, Soltu.DM.12G000370, Soltu.DM.12G000380, Soltu.DM.12G000390, Soltu.DM.12G000400, Soltu.DM.12G000420, Soltu.DM.12G000450, Soltu.DM.12G000460, Soltu.DM.12G001500, Soltu.DM.12G001600, Soltu.DM.12G001690, Soltu.DM.12G002810, Soltu.DM.12G003550, Soltu.DM.12G003560, Soltu.DM.12G003580, Soltu.DM.12G003590,
Soltu.DM.12G003600, Soltu.DM.12G003620, Soltu.DM.12G003640, Soltu.DM.12G004800, Soltu.DM.12G005000, Soltu.DM.12G006600, Soltu.DM.12G007150, Soltu.DM.12G007430, Soltu.DM.12G009350, Soltu.DM.12G009370, Soltu.DM.12G009380, Soltu.DM.12G009390, Soltu.DM.12G009510, Soltu.DM.12G010030, Soltu.DM.12G010410, Soltu.DM.12G011150, Soltu.DM.12G011170, Soltu.DM.12G023250, Soltu.DM.12G024680, Soltu.DM.12G024780, Soltu.DM.12G025050, Soltu.DM.12G025380, Soltu.DM.12G026340, Soltu.DM.12G026500, Soltu.DM.12G028700,
Sotub01g041190, Sotub03g006930, Sotub06g018480, Sotub08g009350, Sotub10g011630, Sotub10g013760, Sotub11g013600, Sotub12g032570

Lipid metabolism > sphingolipid metabolism (65):
- Soltu.DM.05G026110
- Soltu.DM.03G002350
- Soltu.DM.09G029220
- Soltu.DM.08G015930
- Soltu.DM.06G034200
- Soltu.DM.04G037370
- Soltu.DM.02G013330
- Sotub03g024900
- Soltu.DM.06G027570
- Soltu.DM.01G013080
- Soltu.DM.05G001990
- Soltu.DM.12G025450
- Soltu.DM.01G047750
- Soltu.DM.05G005720
- Soltu.DM.09G001140
- Soltu.DM.05G005690
- Soltu.DM.05G012150
- Sotub11g021440
- Soltu.DM.02G003020
- Soltu.DM.02G018520
- Soltu.DM.10G020020
- Soltu.DM.11G005010
- Soltu.DM.06G015550
- Soltu.DM.03G028670
- Soltu.DM.05G005660
- Soltu.DM.05G005850
- Soltu.DM.12G008520
- Soltu.DM.11G015860
- Soltu.DM.01G035680
- Soltu.DM.08G006890
- Soltu.DM.02G003030
- Soltu.DM.01G009900
- Soltu.DM.10G005820
- Soltu.DM.04G026020
- Soltu.DM.10G004910
- Soltu.DM.08G013290
- Soltu.DM.10G022920
- Soltu.DM.10G005810
- Soltu.DM.01G012220
- Sotub03g024910
- Soltu.DM.06G015580
- Soltu.DM.03G010480
- Soltu.DM.01G042210
- Soltu.DM.05G005820
- Soltu.DM.03G004320
- Soltu.DM.01G034100
- LOC102584267 (uncharacterized LOC102584267)
- Soltu.DM.08G029860
- Soltu.DM.05G023910
- Soltu.DM.03G001750
- Sotub02g010530
- Soltu.DM.09G028900
- Soltu.DM.03G019210
- Soltu.DM.11G011860
- Sotub11g021430
- Soltu.DM.01G035250
- Soltu.DM.05G003960
- Soltu.DM.08G014180
- Soltu.DM.05G019700
- Soltu.DM.12G014320
- Soltu.DM.04G026050
- Soltu.DM.05G025590
- Soltu.DM.04G006790
- Soltu.DM.09G026910
- Soltu.DM.02G013060

Lipid metabolism > glycerolipid metabolism (264):
Soltu.DM.10G018250, Soltu.DM.04G033940, Soltu.DM.12G005750, Soltu.DM.01G039740, Soltu.DM.02G008230, Soltu.DM.07G005750, Sotub06g021640, Soltu.DM.05G003920, Soltu.DM.01G045640, Soltu.DM.10G026700, Soltu.DM.07G009920, Soltu.DM.06G022730, Soltu.DM.10G006830, Soltu.DM.01G005920, Soltu.DM.05G023060, Soltu.DM.08G001540, Soltu.DM.04G034090, Soltu.DM.09G006270, Soltu.DM.08G001550, Soltu.DM.06G022740, Soltu.DM.06G018040, Soltu.DM.04G002410, Soltu.DM.03G036160, Soltu.DM.03G036240, Soltu.DM.02G029070,
Soltu.DM.04G034060, Soltu.DM.07G022050, Soltu.DM.05G024130, Soltu.DM.12G000650, Soltu.DM.03G009430, Soltu.DM.05G024150, Soltu.DM.02G016780, Soltu.DM.01G045650, Soltu.DM.08G024280, Soltu.DM.08G000980, Soltu.DM.05G026730, Soltu.DM.01G002900, Soltu.DM.08G008540, Soltu.DM.08G001640, Soltu.DM.12G008680, Soltu.DM.02G028770, Soltu.DM.05G019010, Soltu.DM.04G006120, Soltu.DM.01G032650, Soltu.DM.06G010090, Soltu.DM.04G034110, Soltu.DM.01G030870, Soltu.DM.10G023070, Soltu.DM.04G007640, Soltu.DM.02G007050,
Soltu.DM.01G026510, PGSC0003DMG400008750, Soltu.DM.11G004350, Soltu.DM.12G027110, Soltu.DM.03G024130, Soltu.DM.02G016440, Soltu.DM.10G016530, Soltu.DM.02G011210, Soltu.DM.06G023780, Soltu.DM.10G029560, Soltu.DM.01G005590, Soltu.DM.02G006340, Soltu.DM.08G015320, Soltu.DM.06G022750, Soltu.DM.07G021980, Soltu.DM.11G021130, Soltu.DM.03G036180, Soltu.DM.12G028870, Soltu.DM.01G032690, Soltu.DM.01G042000, Soltu.DM.04G027800, Soltu.DM.08G000030, Soltu.DM.10G007870, Soltu.DM.05G003950, Soltu.DM.02G011140,
Soltu.DM.01G049020, Soltu.DM.02G024800, Soltu.DM.06G025490, Soltu.DM.12G028720, Soltu.DM.10G006880, Soltu.DM.08G001900, Soltu.DM.10G016460, Soltu.DM.10G028360, Soltu.DM.09G000530, Soltu.DM.09G019820, Soltu.DM.11G019630, Soltu.DM.02G016770, Soltu.DM.08G001490, Sotub12g018310, Sotub01g018890, Soltu.DM.02G016720, Soltu.DM.08G001620, Soltu.DM.01G003910, Soltu.DM.09G025740, Soltu.DM.09G007220, Soltu.DM.03G029480, Soltu.DM.08G012780, Soltu.DM.01G013680, Soltu.DM.02G005480, Soltu.DM.02G010770,
Soltu.DM.07G020960, Soltu.DM.06G018170, Soltu.DM.02G016380, Soltu.DM.03G030800, Soltu.DM.04G013960, Soltu.DM.03G002250, Soltu.DM.02G016270, Soltu.DM.02G028790, Soltu.DM.01G051690, Soltu.DM.09G006350, Soltu.DM.12G002120, Soltu.DM.10G023670, Soltu.DM.10G023120, Soltu.DM.08G015290, Soltu.DM.S001720, Soltu.DM.02G006330, Soltu.DM.06G011630, Soltu.DM.07G012280, Soltu.DM.07G000630, Soltu.DM.03G006070, Soltu.DM.09G020630, Soltu.DM.02G029080, Soltu.DM.03G000070, Soltu.DM.12G025740, Soltu.DM.02G028780,
Soltu.DM.08G008580, Soltu.DM.12G012170, Soltu.DM.03G036170, Soltu.DM.04G034160, Soltu.DM.04G022250, Soltu.DM.11G013050, Soltu.DM.04G022260, Soltu.DM.02G024810, Soltu.DM.06G000390, Soltu.DM.01G051700, Soltu.DM.11G020120, Soltu.DM.04G026550, Soltu.DM.08G001580, Soltu.DM.04G034080, Soltu.DM.02G032230, PGSC0003DMG400009741, Soltu.DM.08G025280, Soltu.DM.02G016240, Soltu.DM.12G022300, Soltu.DM.07G011940, Soltu.DM.05G023920, Soltu.DM.02G016300, Soltu.DM.03G031710, Sotub04g017300, Soltu.DM.02G008240,
Soltu.DM.01G031580, Soltu.DM.03G036770, Soltu.DM.11G017990, Soltu.DM.02G016420, Soltu.DM.08G015300, Soltu.DM.03G030690, Soltu.DM.02G016430, Soltu.DM.02G016250, Soltu.DM.05G004340, Soltu.DM.02G023290, Soltu.DM.08G001570, Soltu.DM.12G028500, Soltu.DM.12G025590, Soltu.DM.07G010780, Soltu.DM.02G016790, Soltu.DM.04G011460, Soltu.DM.03G033120, Soltu.DM.02G016290, Soltu.DM.08G001530, Soltu.DM.12G007800, Soltu.DM.12G011670, Soltu.DM.10G004550, Soltu.DM.07G003000, Soltu.DM.02G029230, Soltu.DM.12G025920,
Soltu.DM.02G016370, Soltu.DM.01G003920, Soltu.DM.08G001520, Soltu.DM.04G034830, Soltu.DM.04G007210, Soltu.DM.03G036150, Soltu.DM.10G023080, Soltu.DM.02G016410, Soltu.DM.05G027140, Soltu.DM.02G026250, Soltu.DM.02G021650, Soltu.DM.04G034970, Sotub06g025500, Soltu.DM.01G045670, Soltu.DM.08G029070, Soltu.DM.06G024280, Soltu.DM.01G024690, Soltu.DM.02G006970, Soltu.DM.02G019940, Soltu.DM.08G022270, Soltu.DM.04G001150, Soltu.DM.03G037540, Soltu.DM.10G022790, Soltu.DM.05G024140, LOC102585181,
Soltu.DM.01G033720, Soltu.DM.09G023510, Soltu.DM.09G011570, Soltu.DM.01G033080, Soltu.DM.02G016750, Soltu.DM.04G034150, Soltu.DM.07G011950, Soltu.DM.01G020480, Soltu.DM.10G025440, Soltu.DM.03G000490, Soltu.DM.10G027610, Soltu.DM.04G034140, Soltu.DM.02G025930, Soltu.DM.10G000350, Soltu.DM.08G024050, Soltu.DM.04G034170, Soltu.DM.03G009450, Soltu.DM.06G030040, Soltu.DM.05G003940, Soltu.DM.06G022720, Soltu.DM.02G007090, Soltu.DM.06G034700, Soltu.DM.04G033550, Soltu.DM.10G028000, Soltu.DM.06G023350,
Soltu.DM.02G034110, Soltu.DM.06G023840, Sotub04g017280, Soltu.DM.09G031680, Soltu.DM.02G011030, Soltu.DM.03G036190, Soltu.DM.11G013610, Soltu.DM.09G000490, Soltu.DM.04G034100, Soltu.DM.07G026650, Soltu.DM.08G013250, Soltu.DM.08G026980, Soltu.DM.05G001820, Soltu.DM.02G012740, Soltu.DM.04G037130, Soltu.DM.01G042810, Soltu.DM.07G019040, Soltu.DM.12G013410, Soltu.DM.06G022380, Soltu.DM.12G023930, Soltu.DM.02G002060, Soltu.DM.01G045660, Soltu.DM.01G044120, Soltu.DM.07G005380, Soltu.DM.05G003090,
Soltu.DM.06G024880, Soltu.DM.02G016390, Soltu.DM.04G034120, Soltu.DM.08G026790, Soltu.DM.07G009700, Soltu.DM.10G009070, Soltu.DM.04G033950, Soltu.DM.01G034820, Soltu.DM.01G043260, Soltu.DM.10G012190, Soltu.DM.10G004560, Soltu.DM.08G008620, Soltu.DM.12G002270, Soltu.DM.01G018740

Lipid metabolism > phytosterol metabolism (45):
LOC102596911, PGSC0003DMG400013276, Soltu.DM.01G003630, Soltu.DM.01G006400, Soltu.DM.01G027110, Soltu.DM.01G031960, Soltu.DM.01G051390, Soltu.DM.02G003240, Soltu.DM.02G003820, Soltu.DM.02G007130, Soltu.DM.02G012480, Soltu.DM.02G013630, Soltu.DM.02G021540, Soltu.DM.02G026060, Soltu.DM.02G026070, Soltu.DM.04G020340, Soltu.DM.04G027200, Soltu.DM.04G031870, Soltu.DM.05G004250, Soltu.DM.06G002190, Soltu.DM.06G003760, Soltu.DM.06G023180, Soltu.DM.06G026190, Soltu.DM.06G026200, Soltu.DM.06G029480,
Soltu.DM.06G031730, Soltu.DM.06G033250, Soltu.DM.07G026760, Soltu.DM.07G026770, Soltu.DM.08G004850, Soltu.DM.08G026000, Soltu.DM.09G004250, Soltu.DM.09G018330, Soltu.DM.09G021730, Soltu.DM.10G017720, Soltu.DM.11G000670, Soltu.DM.11G000690, Soltu.DM.11G000710, Soltu.DM.11G000720, Soltu.DM.12G002360, Soltu.DM.12G016030, Sotub11g006920, Sotub11g006930, Sotub11g006960, Sotub12g027220

Lipid metabolism > lipid-A biosynthesis (7):
Soltu.DM.03G002630, Soltu.DM.07G004720, Soltu.DM.07G017050, Soltu.DM.07G026380, Soltu.DM.10G024670, Soltu.DM.12G025780, Sotub10g025430

Lipid metabolism > lipid trafficking (50):
- Soltu.DM.12G025990
- PGSC0003DMG400023414
- Soltu.DM.07G015060
- Soltu.DM.11G010080
- Soltu.DM.12G009570
- PGSC0003DMG400020875
- Soltu.DM.08G008500
- Soltu.DM.05G002210
- Soltu.DM.03G012630
- Soltu.DM.06G022490
- Soltu.DM.10G023290
- Soltu.DM.03G002100
- Soltu.DM.04G021550
- Soltu.DM.03G012640
- Soltu.DM.05G025360
- Soltu.DM.02G029700
- Soltu.DM.02G021840
- Soltu.DM.08G021130
- Soltu.DM.03G036600
- Soltu.DM.11G011340
- Soltu.DM.01G029940
- Soltu.DM.03G012690
- Sotub01g011420
- Soltu.DM.01G010240
- Soltu.DM.01G012000
- Soltu.DM.04G001320
- Soltu.DM.05G006800
- Soltu.DM.02G029690
- Soltu.DM.04G032870
- Soltu.DM.03G012710
- Soltu.DM.11G017310
- Soltu.DM.02G032950
- Soltu.DM.04G020730
- Soltu.DM.04G021580
- Soltu.DM.01G013790
- Soltu.DM.01G036110
- Soltu.DM.10G018550
- Soltu.DM.01G039070
- Soltu.DM.03G014770
- Soltu.DM.09G003800
- Soltu.DM.11G017330
- Soltu.DM.08G023390
- Soltu.DM.02G004570
- Soltu.DM.04G032940
- Soltu.DM.11G017290
- Soltu.DM.11G010070
- Soltu.DM.01G013800
- Soltu.DM.03G022190
- Soltu.DM.01G040010
- Soltu.DM.02G012440

Lipid metabolism > cytoplasmic lipid droplet-associated activities (46):
Soltu.DM.07G027840, Soltu.DM.07G017680, Soltu.DM.03G020220, Soltu.DM.01G000710, Soltu.DM.01G039390, Soltu.DM.06G028000, Soltu.DM.02G011040, Soltu.DM.01G003750, Soltu.DM.09G027270, Soltu.DM.05G009540, Soltu.DM.02G014830, Soltu.DM.04G021120, Soltu.DM.08G024140, Soltu.DM.12G028510, Soltu.DM.01G000700, Soltu.DM.03G001060, Soltu.DM.03G020230, Soltu.DM.11G001270, Soltu.DM.04G001020, Soltu.DM.05G012310, Soltu.DM.09G023300, Soltu.DM.08G014210, Soltu.DM.05G011780, Sotub09g031490, Soltu.DM.03G026070,
Soltu.DM.02G015050, Soltu.DM.06G021080, Soltu.DM.04G004520, Soltu.DM.06G012350, Soltu.DM.01G027460, Soltu.DM.08G023540, Soltu.DM.02G014840, Soltu.DM.04G020490, Soltu.DM.03G034360, Soltu.DM.02G033270, Soltu.DM.07G023380, Soltu.DM.05G009580, Soltu.DM.12G003380, Soltu.DM.04G016430, Soltu.DM.06G025230, Soltu.DM.10G008490, Soltu.DM.09G031240, Soltu.DM.04G003340, Soltu.DM.10G010610, Soltu.DM.06G018140, Soltu.DM.01G003420

Lipid metabolism > plastoglobule-associated activities (11):
Soltu.DM.08G022290 LOC102584403 Soltu.DM.09G026930 Soltu.DM.03G010310 Soltu.DM.05G014780 Soltu.DM.08G003800 Soltu.DM.02G020670 Soltu.DM.03G010320 Soltu.DM.03G015330 Soltu.DM.10G026910 Soltu.DM.08G017860
